MapMan bin: External stimuli response > symbiont > lipid biosynthesis
Species: Oropetium thomaeum
Database: MapMan bin assignment (PLAZA 5.0)
Identifier: 26.10.3
Parent bin: External stimuli response > symbiont
Child terms with annotated genes: External stimuli response > symbiont > lipid biosynthesis > palmitoyl-ACP thioesterase (FatM) (1); External stimuli response > symbiont > lipid biosynthesis > glycerol-3-phosphate acyl transferase (RAM2) (2)

External stimuli response > symbiont > lipid biosynthesis > palmitoyl-ACP thioesterase (FatM) (1):
Ot_Chr3_g26748

External stimuli response > symbiont > lipid biosynthesis > glycerol-3-phosphate acyl transferase (RAM2) (2):
Ot_Chr1_gn30685 Ot_Chr4_g07483
